Organism: Rattus norvegicus (translated from human by orthology)
Evidence: text mining, prediction, high-throughput screens or automatic expansion of pathway diagrams; not curated as such by hand

Text-mined or predicted regulation:
- Il6 (Interleukin-6) acts on [this gene product] [REACH; PMID 16325270]
- Lif acts on [this gene product] [REACH; PMID 16325270]
- Signalling regulators without a cited paper, each acts on [this gene product]: Pim2 [REACH]
- A0A0G2JSI8 induces transcription of [this gene product] [ExTRI; PMID 23146908]
- Transcription factors without a cited paper, each regulates transcription of [this gene product]: A0A8I5ZMQ8, E2f4, Egr1, Fos, Foxa1, Foxp1, Tfap2c, Zfp263 [PAZAR, DoRothEA confidence D]; A6JIQ4 [ARACNe-GTEx, ENCODE-proximal, ReMap, DoRothEA confidence C]; Cebpz, Mbd2, Tead2 [ReMap, DoRothEA confidence D]; Ets1 [HOCOMOCO, PAZAR, DoRothEA confidence C]
- Phosphorylation at Thr265 by Il6 [REACH; PMID 16325270]; Lif [REACH; PMID 16325270]
- Phosphorylation at Ser313 by Pim2 [REACH]

Target: Dapk3
Identifier: O88764
Protein name: Death-associated protein kinase 3